Pathway: Arginine and proline metabolism - Flavobacterium collinsii
KEGG pathway fcs00330
Organism: Flavobacterium collinsii (Prokaryotes > Bacteria > Bacteroidota > Flavobacterium)
The steps and any description are KEGG's general ones. This genome's genes are matched to them by orthology.
Class: Metabolism > Amino acid metabolism

Proline metabolism (module M00972, complete in this genome)
(1) L-Ornithine <=> L-Glutamate 5-semialdehyde. L-Ornithine + 2-Oxoglutarate <=> L-Glutamate 5-semialdehyde + L-Glutamate (R00667, EC 2.6.1.13). Catalysed by ornithine--oxo-acid transaminase: rocD (TRV642_4335).
(2) L-Glutamate 5-semialdehyde <=> (S)-1-Pyrroline-5-carboxylate. L-Glutamate 5-semialdehyde <=> (S)-1-Pyrroline-5-carboxylate + H2O (R03314). Non-enzymatic.
(3) (S)-1-Pyrroline-5-carboxylate <=> L-Proline. L-Proline + NAD+ <=> (S)-1-Pyrroline-5-carboxylate + NADH + H+ (R01248, EC 1.5.1.2). Catalysed by pyrroline-5-carboxylate reductase: proC (TRV642_0847). Alternatively: L-Proline + NADP+ <=> (S)-1-Pyrroline-5-carboxylate + NADPH + H+ (R01251, EC 1.5.1.2). Catalysed by pyrroline-5-carboxylate reductase: proC.
(4) L-Proline => (S)-1-Pyrroline-5-carboxylate. L-Proline + Quinone <=> (S)-1-Pyrroline-5-carboxylate + Hydroquinone (R01253, EC 1.5.5.2). Catalysed by proline dehydrogenase: TRV642_3193.

Proline biosynthesis, glutamate => proline (module M00015, complete in this genome)
(1) L-Glutamate => L-Glutamyl 5-phosphate. ATP + L-Glutamate <=> ADP + L-Glutamyl 5-phosphate (R00239, EC 2.7.2.11). Catalysed by glutamate 5-kinase: proB (TRV642_2969).
(2) L-Glutamyl 5-phosphate => L-Glutamate 5-semialdehyde. L-Glutamate 5-semialdehyde + Orthophosphate + NADP+ <=> L-Glutamyl 5-phosphate + NADPH + H+ (R03313, EC 1.2.1.41). Catalysed by glutamate-5-semialdehyde dehydrogenase: proA (TRV642_2968).
(3) L-Glutamate 5-semialdehyde <=> (S)-1-Pyrroline-5-carboxylate. L-Glutamate 5-semialdehyde <=> (S)-1-Pyrroline-5-carboxylate + H2O (R03314). Non-enzymatic.
(4) (S)-1-Pyrroline-5-carboxylate <=> L-Proline. Reaction R01251 (proC), as in step 3 of module M00972.

GABA biosynthesis, eukaryotes, putrescine => GABA (module M00135, complete in this genome)
(1) Putrescine => N-Acetylputrescine. Reaction R01156. No gene is listed for this step.
(2) N-Acetylputrescine => N4-Acetylaminobutanal. N-Acetylputrescine + H2O + Oxygen <=> N4-Acetylaminobutanal + Ammonia + Hydrogen peroxide (R04025, EC 1.4.3.4). Catalysed by monoamine oxidase: TRV642_4048.
(3) N4-Acetylaminobutanal => 4-Acetamidobutanoate. N4-Acetylaminobutanal + NAD+ + H2O <=> 4-Acetamidobutanoate + NADH + H+ (R05050, EC 1.2.1.3). Catalysed by aldehyde dehydrogenase (NAD+): aldH (TRV642_4391).
(4) 4-Acetamidobutanoate => 4-Aminobutanoate. Reaction R01987. No gene is listed for this step.

Further reactions
  L-Arginine => Agmatine. L-Arginine <=> Agmatine + CO2 (R00566, EC 4.1.1.19). Catalysed by arginine decarboxylase: TRV642_3191.
  L-Glutamate 5-semialdehyde => L-Glutamate. L-Glutamate 5-semialdehyde + NADP+ + H2O <=> L-Glutamate + NADPH + H+ (R13148, EC 1.2.1.88). Catalysed by 1-pyrroline-5-carboxylate dehydrogenase: TRV642_1808.
  L-Arginine => L-Ornithine. L-Arginine + H2O <=> L-Ornithine + Urea (R00551, EC 3.5.3.1). Catalysed by arginase: hutG (TRV642_4361).
  Agmatine => N-Carbamoylputrescine. Agmatine + H2O <=> N-Carbamoylputrescine + Ammonia (R01416, EC 3.5.3.12). Catalysed by agmatine deiminase: TRV642_2345, TRV642_2992, TRV642_3936, TRV642_3939.
  N-Carbamoylputrescine => Putrescine. N-Carbamoylputrescine + H2O <=> Putrescine + CO2 + Ammonia (R01152, EC 3.5.1.53). Catalysed by N-carbamoylputrescine amidase: TRV642_2989.
  4-Aminobutyraldehyde => 4-Aminobutanoate. 4-Aminobutyraldehyde + NADP+ + H2O <=> 4-Aminobutanoate + NADPH + H+ (R01986, EC 1.2.1.3). Catalysed by aldehyde dehydrogenase (NAD+): aldH.
  4-Aminobutyraldehyde => 4-Aminobutanoate. 4-Aminobutyraldehyde + NAD+ + H2O <=> 4-Aminobutanoate + NADH + H+ (R02549, EC 1.2.1.3). Catalysed by aldehyde dehydrogenase (NAD+): aldH.
  Putrescine => N-Acetylputrescine. Acetyl-CoA + Putrescine <=> CoA + N-Acetylputrescine (R01154, EC 2.3.1.57). Catalysed by diamine N-acetyltransferase: speG (TRV642_0014).
  L-Glutamate 5-semialdehyde => L-Glutamate. L-Glutamate 5-semialdehyde + NAD+ + H2O <=> L-Glutamate + NADH + H+ (R00245, EC 1.2.1.88). Catalysed by 1-pyrroline-5-carboxylate dehydrogenase: TRV642_1808.
  (S)-1-Pyrroline-5-carboxylate => L-Glutamate. (S)-1-Pyrroline-5-carboxylate + NAD+ + 2 H2O <=> L-Glutamate + NADH + H+ (R00707, EC 1.2.1.88). Catalysed by 1-pyrroline-5-carboxylate dehydrogenase: TRV642_1808.
  L-1-Pyrroline-3-hydroxy-5-carboxylate => Hydroxyproline. Hydroxyproline + NAD+ <=> L-1-Pyrroline-3-hydroxy-5-carboxylate + NADH + H+ (R03291, EC 1.5.1.2). Catalysed by pyrroline-5-carboxylate reductase: proC.
  L-1-Pyrroline-3-hydroxy-5-carboxylate => Hydroxyproline. Hydroxyproline + NADP+ <=> L-1-Pyrroline-3-hydroxy-5-carboxylate + NADPH + H+ (R03293, EC 1.5.1.2). Catalysed by pyrroline-5-carboxylate reductase: proC.
  L-4-Hydroxyglutamate semialdehyde => L-erythro-4-Hydroxyglutamate. L-erythro-4-Hydroxyglutamate + NADH + H+ <=> L-4-Hydroxyglutamate semialdehyde + NAD+ + H2O (R05051, EC 1.2.1.88). Catalysed by 1-pyrroline-5-carboxylate dehydrogenase: TRV642_1808.
  L-erythro-4-Hydroxyglutamate => (4R)-4-Hydroxy-2-oxoglutarate. L-erythro-4-Hydroxyglutamate + 2-Oxoglutarate <=> (4R)-4-Hydroxy-2-oxoglutarate + L-Glutamate (R05052, EC 2.6.1.1). Catalysed by aspartate aminotransferase: TRV642_1800, TRV642_2429.
  L-1-Pyrroline-3-hydroxy-5-carboxylate => L-erythro-4-Hydroxyglutamate. L-1-Pyrroline-3-hydroxy-5-carboxylate + NAD+ + 2 H2O <=> L-erythro-4-Hydroxyglutamate + NADH + H+ (R04444, EC 1.2.1.88). Catalysed by 1-pyrroline-5-carboxylate dehydrogenase: TRV642_1808.
  L-1-Pyrroline-3-hydroxy-5-carboxylate => L-erythro-4-Hydroxyglutamate. L-1-Pyrroline-3-hydroxy-5-carboxylate + NADP+ + 2 H2O <=> L-erythro-4-Hydroxyglutamate + NADPH + H+ (R04445, EC 1.2.1.88). Catalysed by 1-pyrroline-5-carboxylate dehydrogenase: TRV642_1808.
  L-Proline <=> D-Proline (R01255, EC 5.1.1.4). Catalysed by proline racemase: lhpH (TRV642_3076).
  Peptide => L-Proline. Peptide + H2O <=> L-Proline + Peptide (R00135, EC 3.4.11.5). Catalysed by proline iminopeptidase: pip (TRV642_0618), fpaP (TRV642_2164), pip (TRV642_3663).

Modules complete in this genome
  GABA biosynthesis, eukaryotes, putrescine => GABA (M00135)
  Proline biosynthesis, glutamate => proline (M00015)
  Proline degradation, proline => glutamate (M00970)
  Proline metabolism (M00972)
